TRNA-queuosine biosynthesis in Nostoc minutum NIES-26

Class: tRNA modification. Proteins placed by automatic annotation (unreviewed entries).

Member: preQ1 synthase (EC 1.7.1.13). Genes: queF (A6770_09510, A0A367S002)
  7-aminomethyl-7-carbaguanine + 2 NADP(+) = 7-cyano-7-carbaguanine + 2 NADPH + 3 H(+) [RHEA:13409]
Member: tRNA-guanosine(34) preQ1 transglycosylase (EC 2.4.2.29). Genes: tgt (A6770_04745, A0A367QDX2)
  7-aminomethyl-7-carbaguanine + guanosine(34) in tRNA = 7-aminomethyl-7-carbaguanosine(34) in tRNA + guanine [RHEA:24104]
Member: S-adenosylmethionine:tRNA ribosyltransferase-isomerase (EC 2.4.99.17). Genes: queA (A6770_19840, A0A367R578)
  7-aminomethyl-7-carbaguanosine(34) in tRNA + S-adenosyl-L-methionine = epoxyqueuosine(34) in tRNA + adenine + L-methionine + 2 H(+) [RHEA:32155]
Member: epoxyqueuosine reductase (EC 1.17.99.6). Genes: queG (A6770_12185, A0A367RU60)
  epoxyqueuosine(34) in tRNA + AH2 = queuosine(34) in tRNA + A + H2O [RHEA:32159]
